Lipid IV(A) biosynthesis in Christiangramia echinicola

Class: Glycolipid biosynthesis. Proteins placed by automatic annotation (unreviewed entries).

Sub-pathway: lipid IV(A) from (3R)-3-hydroxytetradecanoyl-[acyl-carrier-protein] and UDP-N-acetyl-alpha-D-glucosamine
Step 2 of 6: UDP-3-O-acyl-N-acetylglucosamine deacetylase (EC 3.5.1.108); 3-hydroxyacyl-[acyl-carrier-protein] dehydratase (EC 4.2.1.59). Genes: fabZ (SAMN04488552_2822, A0A1H1RAS5)
  a UDP-3-O-[(3R)-3-hydroxyacyl]-N-acetyl-alpha-D-glucosamine + H2O = a UDP-3-O-[(3R)-3-hydroxyacyl]-alpha-D-glucosamine + acetate [RHEA:67816]
  a (3R)-hydroxyacyl-[ACP] = a (2E)-enoyl-[ACP] + H2O [RHEA:13097]
Step 6 of 6: tetraacyldisaccharide 4'-kinase (EC 2.7.1.130). Genes: lpxK (SAMN04488552_2098, A0A1H1PFK1)
  a lipid A disaccharide + ATP = a lipid IVA + ADP + H(+) [RHEA:67840]
